Pentose and glucuronate interconversion in Rubripirellula reticaptiva

Class: Carbohydrate metabolism. Proteins placed by automatic annotation (unreviewed entries).

Other members. Genes: Poly59_01920 (A0A5C6F7P8)
